spermine and spermidine degradation II

Organism: Manihot esculenta
Source: CassavaCyc table of unknown date (computationally predicted pathway/genome database)

Reaction steps:
1. spermine + dioxygen + H2O => N-(3-aminopropyl)-4-aminobutanal + propane-1,3-diamine + hydrogen peroxide (EC 1.5.3.11; RXN-6421)
   enzyme: spermine oxidase, encoded by Manes.06G103900, Manes.14G066800
2. N-(3-aminopropyl)-4-aminobutanal => 1-(3-aminopropyl)-pyrrolinium + H2O (RXN-6424; spontaneous)
3. 1-(3-aminopropyl)-pyrrolinium => H+ + 1,5-diazabicyclononane (RXN-6425; spontaneous)
4. spermidine + dioxygen + H2O => propane-1,3-diamine + 4-aminobutanal + hydrogen peroxide (EC 1.5.3.14; RXN-10747)
   enzyme: spermidine oxidase, encoded by Manes.06G103900, Manes.14G066800
5. 4-aminobutanal <=> 1-pyrroline + H2O (EC 2.6.1.82; RXN-6423; spontaneous)

Genes (2): Manes.06G103900, Manes.14G066800

Identifier: PWY-6440
Synonyms: polyamine degradation II
Pathway class: Spermine and Spermidine Degradation
Linked pathways: propane-1,3-diamine -> "β-alanine biosynthesis I"
Expected taxonomic range: Viridiplantae
Expected taxonomic range: Viridiplantae
References: PMID 1366693, 15064377, 16406305, 18583528

Summary (from the reference record of this pathway):
General Background Polyamines are widespread in both prokaryotes and eukaryotes, with spermine, spermidine, and putrescine being the most abundant ones. Polyamines play important roles in cell growth and differentiation, in response to abiotic stress such as potassium deficiency, osmotic shock, drought and salt stress, and in plant-pathogen interactions. In plants, polyamines can be degraded via two routes, the so-called terminal catabolic pathway and the back-conversion pathway. In both cases, H2O2 was produced as a by-product. In the terminal catabolic pathway, plant apoplastic polyamine oxidases (PAOs) oxidize spermine and spermidine to 1,3-diaminopropane, H2O2 and the corresponding aminoaldehydes. These compounds cannot be converted directly to other polyamines. Therefore, this route is referred to as the terminal catabolic pathway [PMID 16406305]. In the back-conversion pathway, polyamines are interconverted. The peroxisome-localized PAOs oxidize spermine to spermidine, and then oxidize spermidine to putrescine [PMID 18583528]. Putrescine can be further degraded by putrescine oxidase (see putrescine degradation IV). About This Pathway The terminal catabolic pathway has only been found in monocots. PAOs involved in this route have been characterized in maize, barley, millet, and oat [PMID 1366693]. The association of these PAOs with cell walls suggested they could play specific roles in apoplastic processes such as cell wall maturation and lignification, wound healing, and cell wall reinforcement during pathogen invasion. 1,3-diaminopropane formed from either spermine or spermidine, is a precursor in β-alanine biosynthesis I.
